Organism: Leucocoprinus leucothites. Proteins placed by automatic annotation (unreviewed entries).

Other members. Genes: D9756_009226 (A0A8H5CZJ0), D9756_003011 (A0A8H5G6N0)

Pathway: L-phenylalanine degradation (amino-acid degradation) in Leucocoprinus leucothites.
